Pathway: Lipopolysaccharide biosynthesis - Opacimonas immobilis
KEGG pathway oim00540
Organism: Opacimonas immobilis (Prokaryotes > Bacteria > other Gammaproteobacteria > Opacimonas)
Projected from a reference pathway through KEGG orthologs, so not all of it need apply to this organism.
Only part of this genome's gene assignments is listed here.
Class: Metabolism > Glycan biosynthesis and metabolism

KDO2-lipid A biosynthesis, Raetz pathway, LpxL-LpxM type (module M00060, partly present)
Step 1: UDP-N-acetyl-alpha-D-glucosamine => UDP-3-O-(3-hydroxytetradecanoyl)-N-acetylglucosamine. (3R)-3-Hydroxytetradecanoyl-[acyl-carrier protein] + UDP-N-acetyl-alpha-D-glucosamine <=> Acyl-carrier protein + UDP-3-O-(3-hydroxytetradecanoyl)-N-acetylglucosamine (R04567, EC 2.3.1.129). Catalysed by UDP-N-acetylglucosamine acyltransferase: lpxA (ACM613_11465).
Step 2: UDP-3-O-(3-hydroxytetradecanoyl)-N-acetylglucosamine => UDP-3-O-(3-hydroxytetradecanoyl)-D-glucosamine. UDP-3-O-(3-hydroxytetradecanoyl)-N-acetylglucosamine + H2O <=> UDP-3-O-(3-hydroxytetradecanoyl)-D-glucosamine + Acetate (R04587, EC 3.5.1.108). Catalysed by UDP-3-O-[3-hydroxymyristoyl] N-acetylglucosamine deacetylase: lpxC (ACM613_05730).
Step 3: UDP-3-O-(3-hydroxytetradecanoyl)-D-glucosamine => UDP-2,3-bis(3-hydroxytetradecanoyl)glucosamine. UDP-3-O-(3-hydroxytetradecanoyl)-D-glucosamine + (3R)-3-Hydroxytetradecanoyl-[acyl-carrier protein] <=> UDP-2,3-bis(3-hydroxytetradecanoyl)glucosamine + Acyl-carrier protein (R04550, EC 2.3.1.191). Catalysed by UDP-3-O-[3-hydroxymyristoyl] glucosamine N-acyltransferase: lpxD (ACM613_06540).
Step 4: UDP-2,3-bis(3-hydroxytetradecanoyl)glucosamine => Lipid X. UDP-2,3-bis(3-hydroxytetradecanoyl)glucosamine + H2O <=> UMP + Lipid X (R04549, EC 3.6.1.54). Catalysed by UDP-2,3-diacylglucosamine hydrolase: lpxH (ACM613_11005).
Step 5: UDP-2,3-bis(3-hydroxytetradecanoyl)glucosamine + Lipid X => Lipid A disaccharide. UDP-2,3-bis(3-hydroxytetradecanoyl)glucosamine + Lipid X <=> UDP + Lipid A disaccharide (R04606, EC 2.4.1.182). Catalysed by lipid-A-disaccharide synthase: lpxB (ACM613_11460).
Step 6: Lipid A disaccharide => 2,3,2'3'-Tetrakis(3-hydroxytetradecanoyl)-D-glucosaminyl-1,6-beta-D-glucosamine 1,4'-bisphosphate. ATP + Lipid A disaccharide <=> ADP + 2,3,2'3'-Tetrakis(3-hydroxytetradecanoyl)-D-glucosaminyl-1,6-beta-D-glucosamine 1,4'-bisphosphate (R04657, EC 2.7.1.130). Catalysed by tetraacyldisaccharide 4'-kinase: lpxK (ACM613_10330).
Step 7: 2,3,2'3'-Tetrakis(3-hydroxytetradecanoyl)-D-glucosaminyl-1,6-beta-D-glucosamine 1,4'-bisphosphate => 3-Deoxy-D-manno-octulosonyl-lipid IV(A). Reaction R04658.
Step 8: 3-Deoxy-D-manno-octulosonyl-lipid IV(A) => KDO2-lipid IVA. Reaction R05074.
Step 9: KDO2-lipid IVA => Lauroyl-KDO2-lipid IV(A). Reaction R05146.
Step 10: Lauroyl-KDO2-lipid IV(A) => KDO2-lipid A. Reaction R05075.

Further reactions
- 1-Dephospho-KDO2-lipid A => 1-PEtN-KDO2-lipid A. Phosphatidylethanolamine + 1-Dephospho-KDO2-lipid A <=> Diacylglycerol + 1-PEtN-KDO2-lipid A (R12202, EC 2.7.8.43). Catalysed by lipid A ethanolaminephosphotransferase: ACM613_03990.
- KDO2-lipid IVA => (9Z)-Hexadec-9-enoyl-KDO2-lipid IV(A). Hexadecenoyl-[acyl-carrier protein] + KDO2-lipid IVA <=> (9Z)-Hexadec-9-enoyl-KDO2-lipid IV(A) + Acyl-carrier protein (R10906, EC 2.3.1.242). Catalysed by KDO2-lipid IV(A) palmitoleoyltransferase: lpxL (ACM613_00095).
- KDO2-lipid A => KDO2-lipid A 1-(2-aminoethyl diphosphate). Phosphatidylethanolamine + KDO2-lipid A <=> Diacylglycerol + KDO2-lipid A 1-(2-aminoethyl diphosphate) (R11555, EC 2.7.8.43). Catalysed by lipid A ethanolaminephosphotransferase: ACM613_03990.
- KDO2-lipid A 1-(2-aminoethyl diphosphate) => KDO2-lipid A 1,4'-bis(2-aminoethyl diphosphate). Phosphatidylethanolamine + KDO2-lipid A 1-(2-aminoethyl diphosphate) <=> Diacylglycerol + KDO2-lipid A 1,4'-bis(2-aminoethyl diphosphate) (R11557, EC 2.7.8.43). Catalysed by lipid A ethanolaminephosphotransferase: ACM613_03990.
